Organism: Asparagus officinalis
Source: MapMan bin assignment (PLAZA 5.0)

Genes assigned to this bin (1):
- evm.TU.AsparagusV1_05.3526.V1.1

MapMan bin: Protein modification > glycosylation > N-linked glycosylation > complex N-glycan maturation > class-I alpha-mannosidase I
Identifier: 18.1.1.6.3
Parent bin: Protein modification > glycosylation > N-linked glycosylation > complex N-glycan maturation
